# Cyanoamino acid metabolism - Cajanus cajan (pigeon pea)
KEGG pathway ccaj00460
Organism: Cajanus cajan (pigeon pea) (Eukaryotes > Plants > Eudicots > Pea family)
Projected from a reference pathway through KEGG orthologs, so not all of it need apply to this organism.
Class: Metabolism > Metabolism of other amino acids

Reactions
Formamide => Ammonia. Formamide + H2O <=> Formate + Ammonia (R00524, EC 3.5.1.49). Catalysed by formamidase: 109809651.
Hydrogen cyanide + L-Cysteine => 3-Cyano-L-alanine. L-Cysteine + Hydrogen cyanide <=> Hydrogen sulfide + 3-Cyano-L-alanine (R03524, EC 4.4.1.9). Catalysed by L-3-cyanoalanine synthase/ cysteine synthase: CYSC1 (109802499).
3-Cyano-L-alanine => L-Aspartate. 3-Cyano-L-alanine + 2 H2O <=> L-Aspartate + Ammonia (R00486, EC 3.5.5.4). Catalysed by beta-cyano-L-alanine hydratase/nitrilase: 109799314.
L-Asparagine => L-Aspartate. L-Asparagine + H2O <=> L-Aspartate + Ammonia (R00485, EC 3.5.1.1). Catalysed by L-asparaginase / beta-aspartyl-peptidase: ASPGA1 (109808660), 109816959, 109818496.
3-Cyano-L-alanine => L-Asparagine. L-Asparagine <=> 3-Cyano-L-alanine + H2O (R01267, EC 3.5.5.4, 4.2.1.65). Catalysed by beta-cyano-L-alanine hydratase/nitrilase: 109799314.
3-Cyano-L-alanine => gamma-Glutamyl-beta-cyanoalanine. 3-Cyano-L-alanine + L-Glutamate <=> gamma-Glutamyl-beta-cyanoalanine + H2O (R03970, EC 2.3.2.2). Catalysed by gamma-glutamyltranspeptidase / glutathione hydrolase / leukotriene-C4 hydrolase: 109796046, GGT4 (109804318).
3-Aminopropiononitrile => gamma-Glutamyl-beta-aminopropiononitrile. 3-Aminopropiononitrile + L-Glutamate <=> gamma-Glutamyl-beta-aminopropiononitrile + H2O (R03971, EC 2.3.2.2). Catalysed by gamma-glutamyltranspeptidase / glutathione hydrolase / leukotriene-C4 hydrolase: 109796046, GGT4.
Dhurrin => (S)-4-Hydroxymandelonitrile. Dhurrin + H2O <=> (S)-4-Hydroxymandelonitrile + beta-D-Glucose (R10035, EC 3.2.1.21). Catalysed by beta-glucosidase: 109787675, 109789799, 109791772, 109798496, 109798497, 109798565, 109799160, 109799161, 109805798, 109805809, 109805952, BGLU42 (109807849), 109813093, 109815409, BGLU41 (109817892), 109819011; beta-glucosidase: 109789373, 109792572, 109792852, 109793978, 109794216, 109795486, 109796189, 109797170, 109806889, 109813830, 109816285; beta-glucosidase: 109793822, 109799992, 109807656, 109807657, 109807658, 109807946, 109808287, 109809297, 109819341, 109819342, 109819344, 109819346, 109819347.
Glycine <=> L-Serine. 5,10-Methylenetetrahydrofolate + Glycine + H2O <=> Tetrahydrofolate + L-Serine (R00945, EC 2.1.2.1). Catalysed by glycine hydroxymethyltransferase: 109797011, SHM3 (109803507), 109803560, 109807918, 109808109, SHM1 (109818644), 109819146.
Mandelonitrile => Hydrogen cyanide. Mandelonitrile <=> Hydrogen cyanide + Benzaldehyde (R01767, EC 4.1.2.10). Catalysed by (R)-mandelonitrile lyase: 109808261.
Prunasin => Mandelonitrile. Prunasin + H2O <=> Mandelonitrile + D-Glucose (R02558, EC 3.2.1.21). Catalysed by beta-glucosidase: 109787675, 109789799, 109791772, 109798496, 109798497, 109798565, 109799160, 109799161, 109805798, 109805809, 109805952, BGLU42, 109813093, 109815409, BGLU41, 109819011; beta-glucosidase: 109789373, 109792572, 109792852, 109793978, 109794216, 109795486, 109796189, 109797170, 109806889, 109813830, 109816285; beta-glucosidase: 109793822, 109799992, 109807656, 109807657, 109807658, 109807946, 109808287, 109809297, 109819341, 109819342, 109819344, 109819346, 109819347.
Amygdalin => Prunasin. Prunasin + D-Glucose <=> Amygdalin + H2O (R02985, EC 3.2.1.21). Catalysed by beta-glucosidase: 109787675, 109789799, 109791772, 109798496, 109798497, 109798565, 109799160, 109799161, 109805798, 109805809, 109805952, BGLU42, 109813093, 109815409, BGLU41, 109819011; beta-glucosidase: 109789373, 109792572, 109792852, 109793978, 109794216, 109795486, 109796189, 109797170, 109806889, 109813830, 109816285; beta-glucosidase: 109793822, 109799992, 109807656, 109807657, 109807658, 109807946, 109808287, 109809297, 109819341, 109819342, 109819344, 109819346, 109819347.
Lotaustralin => (2R)-2-Hydroxy-2-methylbutanenitrile. Lotaustralin + H2O <=> (2R)-2-Hydroxy-2-methylbutanenitrile + beta-D-Glucose (R10039, EC 3.2.1.21). Catalysed by beta-glucosidase: 109787675, 109789799, 109791772, 109798496, 109798497, 109798565, 109799160, 109799161, 109805798, 109805809, 109805952, BGLU42, 109813093, 109815409, BGLU41, 109819011; beta-glucosidase: 109789373, 109792572, 109792852, 109793978, 109794216, 109795486, 109796189, 109797170, 109806889, 109813830, 109816285; beta-glucosidase: 109793822, 109799992, 109807656, 109807657, 109807658, 109807946, 109808287, 109809297, 109819341, 109819342, 109819344, 109819346, 109819347.
Linamarin => Acetone cyanohydrin. Linamarin + H2O <=> Acetone cyanohydrin + beta-D-Glucose (R10040, EC 3.2.1.21). Catalysed by beta-glucosidase: 109787675, 109789799, 109791772, 109798496, 109798497, 109798565, 109799160, 109799161, 109805798, 109805809, 109805952, BGLU42, 109813093, 109815409, BGLU41, 109819011; beta-glucosidase: 109789373, 109792572, 109792852, 109793978, 109794216, 109795486, 109796189, 109797170, 109806889, 109813830, 109816285; beta-glucosidase: 109793822, 109799992, 109807656, 109807657, 109807658, 109807946, 109808287, 109809297, 109819341, 109819342, 109819344, 109819346, 109819347.
